Naumannella halotolerans WGS1357

Carbohydrate-active enzymes of this genome, by CAZy family (locus or protein name [GenBank protein]).
Taxonomy ID: 993414
Lineage: cellular organisms; Bacteria; Bacillati; Actinomycetota; Actinomycetes; Propionibacteriales; Propionibacteriaceae; Naumannella
Glycoside Hydrolases (GH) in 27 proteins; GlycosylTransferases (GT) in 51 proteins; Carbohydrate Esterases (CE) in 3 proteins; Carbohydrate-Binding Modules (CBM) in 4 proteins

GH2
  ACF3NT_08695 [XID63767.1]
GH3
  ACF3NT_06455 (fragment) [XID66560.1]
  ACF3NT_15095 [XID64963.1]
  ACF3NT_06460 (fragment) [XID66239.1]
GH4
  ACF3NT_08805 [XID63788.1]
GH13
  ACF3NT_15530 (TreS) [XID65048.1]
  ACF3NT_09890 (TreY) [XID63992.1]
  ACF3NT_08305 [XID66574.1]
  ACF3NT_06080 [XID66553.1]
  ACF3NT_14135 [XID64778.1]
GH35
  ACF3NT_12670 (fragment) [XID64506.1]
GH59
  ACF3NT_04420 [XID65873.1]
GH65
  ACF3NT_15200 [XID64984.1]
GH73
  ACF3NT_10975 [XID64188.1]
GH77
  ACF3NT_08535 (MalQ) [XID63737.1]
GH79
  ACF3NT_14925 [XID64930.1]
GH81
  ACF3NT_08370 [XID63710.1]
GH92
  ACF3NT_00160 (fragment) [XID65083.1]
GH178
  ACF3NT_13150 [XID64599.1]
GH183
  ACF3NT_13190 [XID64606.1]
GH184
  ACF3NT_04735 [XID65929.1]
GHnc
  ACF3NT_12405 [XID64458.1]
  ACF3NT_09630 [XID63941.1]
  ACF3NT_03030 [XID65616.1]
GT1
  ACF3NT_09950 [XID64004.1]
  ACF3NT_12135 [XID64406.1]
  ACF3NT_12140 [XID64407.1]
GT2
  ACF3NT_04750 [XID65932.1]
  ACF3NT_03000 [XID65610.1]
  ACF3NT_04800 (fragment) [XID65942.1]
  ACF3NT_04655 (MftF) [XID65913.1]
  ACF3NT_06550 [XID66257.1]
  ACF3NT_14915 [XID64928.1]
  ACF3NT_00910 [XID65223.1]
  ACF3NT_03035 [XID65617.1]
  ACF3NT_04805 [XID65943.1]
  ACF3NT_08635 [XID63756.1]
  ACF3NT_04895 [XID65959.1]
  ACF3NT_02995 [XID65609.1]
  ACF3NT_08380 [XID63712.1]
  ACF3NT_04780 [XID65938.1]
GT2+GT2
  ACF3NT_14920 [XID64929.1]
GT4
  ACF3NT_07675 [XID66472.1]
  ACF3NT_11585 [XID64301.1]
  ACF3NT_07680 [XID66473.1]
  ACF3NT_01185 (GlgA) [XID66627.1]
  ACF3NT_09315 [XID63884.1]
  ACF3NT_14875 [XID64920.1]
  ACF3NT_04490 [XID65883.1]
  ACF3NT_04770 [XID65936.1]
  ACF3NT_06545 [XID66256.1]
  ACF3NT_14880 [XID64921.1]
  ACF3NT_12430 [XID64463.1]
  ACF3NT_13140 [XID64597.1]
  ACF3NT_09945 [XID64003.1]
  ACF3NT_01670 [XID65367.1]
  ACF3NT_09940 [XID64002.1]
GT8
  ACF3NT_00330 [XID65116.1]
GT20
  ACF3NT_07215 [XID66384.1]
GT28
  ACF3NT_01880 (MurG) [XID65405.1]
  ACF3NT_13445 [XID64654.1]
GT39
  ACF3NT_00340 [XID66619.1]
GT51
  ACF3NT_12245 [XID64428.1]
  ACF3NT_14400 [XID64827.1]
  ACF3NT_11665 [XID64317.1]
GT87
  ACF3NT_10370 [XID64078.1]
  ACF3NT_07175 [XID66377.1]
  ACF3NT_10365 [XID64077.1]
GT119
  ACF3NT_01875 (FtsW) [XID65404.1]
  ACF3NT_13570 [XID64677.1]
GTnc
  ACF3NT_14890 [XID64923.1]
  ACF3NT_00155 [XID65082.1]
  ACF3NT_14905 [XID64926.1]
  ACF3NT_01555 [XID65345.1]
  ACF3NT_03020 [XID65614.1]
CE9
  ACF3NT_03550 (NagA) [XID65711.1]
CE14
  ACF3NT_01115 (MshB) [XID65264.1]
  ACF3NT_00645 (McA) [XID65173.1]
CBM48+GH13
  ACF3NT_10190 (TreZ) [XID64048.1]
  ACF3NT_06065 (GlgX) [XID66172.1]
  ACF3NT_06085 (GlgB) [XID66554.1]
CBM50
  ACF3NT_12265 [XID64432.1]